phaeogem Undaria pinnatifida: 5-oxo-L-proline metabolism
Organism: Undaria pinnatifida
5 reactions and 11 genes.

1. RXN-19022
   γ-L-glutamyl 5-phosphate => 5-oxo-L-proline + phosphate + H+  (cytosol)

2. 5-Oxoproline amidohydrolase (ATP-hydrolysing) (5-OXOPROLINASE-ATP-HYDROLYSING-RXN)
   ATP + 5-oxo-L-proline + 2 H2O => H+ + L-glutamate + phosphate + ADP  (cytosol)
   Genes: (UNPIN0059CG0310) or (UNPIN0054CG0290) or (UNPIN0334CG0200) or (UNPIN3300CG0010 and UNPIN1813CG0020) or (UNPIN3300CG0010)

3. glutaminyl-peptide cyclotransferase (RXN-19145)
   a [protein] with an N-terminal L-glutamine => a [protein] with an N-terminal 5-oxo-L-proline + ammonium  (cytosol)
   Genes: (UNPIN0177CG0140) or (UNPIN0594CG0070)

4. 5-oxoprolyl-peptidase (PYROGLUTAMYL-PEPTIDASE-I-RXN)
   a [protein] with an N-terminal 5-oxo-L-proline + H2O => 5-oxo-L-proline + a peptide  (cytosol)
   Genes: (UNPIN0157CG0020) or (UNPIN0034CG0390) or (UNPIN0034CG0380) or (UNPIN0034CG0400)

5. RXN-19146
   a [protein] with an N-terminal L-glutamate => a [protein] with an N-terminal 5-oxo-L-proline + H2O  (cytosol)